Glutathione biosynthesis in Lachancea fermentati

Class: Sulfur metabolism. Proteins placed by automatic annotation (unreviewed entries).

Sub-pathway: glutathione from L-cysteine and L-glutamate
Step 1 of 2: glutamate--cysteine ligase (EC 6.3.2.2). Genes: LAFE_0C11012G (A0A1G4MAI0)
  L-cysteine + L-glutamate + ATP = gamma-L-glutamyl-L-cysteine + ADP + phosphate + H(+) [RHEA:13285]
Step 2 of 2: glutathione synthase (EC 6.3.2.3). Genes: LAFE_0D10924G (A0A1G4MC27)
  gamma-L-glutamyl-L-cysteine + glycine + ATP = glutathione + ADP + phosphate + H(+) [RHEA:13557]
